Alternate Carbon Metabolism in Immundisolibacter cernigliae TR3 2
Subsystem of EMBL GEMs Immundisolibacter cernigliae TR3 2, a genome-scale metabolic model of Immundisolibacter cernigliae TR3 2. It holds 69 reactions and 59 genes.
The model file names no subsystems; reactions are grouped by the subsystem or pathway that their identifiers have in BiGG, VMH, KEGG or MetaCyc, so a group may be only a fragment of its pathway.

1. 2hh24dd hydratase (2HH24DDH1)
   H2O + 2-Hydroxyhepta-2-4-dienedioate → 2,4-Dihydroxyhept-2-enedioate  (cytosol)
   Genes: WP_068802761.1

2. 2,4-dihydroxyhept-2-ene-1,7-dioic acid aldolase (DHEDAA), EC 4.1.2.52
   2,4-Dihydroxyhept-2-enedioate → Pyruvate + Succinic semialdehyde  (cytosol)
   Genes: WP_083214948.1

3. 3-hydroxycinnamate hydroxylase (3HCINNMH), EC 1.14.13.127
   3-hydroxycinnamic acid + H+ + Nicotinamide adenine dinucleotide - reduced + O2 → 2,3-dihydroxicinnamic acid + H2O + Nicotinamide adenine dinucleotide  (cytosol)

4. 2,3-dihydroxycinnamate 1,2-dioxygenase (DHCINDO), EC 1.13.11.16
   2,3-dihydroxicinnamic acid + O2 → H+ + 2-hydroxy-6-ketononatrienedioate  (cytosol)
   Genes: WP_068802921.1

5. 2-hydroxy-6-ketononotrienedioate hydrolase (HKNTDH), EC 3.7.1.14
   H2O + 2-hydroxy-6-ketononatrienedioate → Fumarate + H+ + 2-Oxopent-4-enoate  (cytosol)
   Genes: WP_068807022.1

6. 2-oxopent-4-enoate hydratase (OP4ENH), EC 4.2.1.80
   H2O + 2-Oxopent-4-enoate → 4-Hydroxy-2-oxopentanoate  (cytosol)
   Genes: WP_068802627.1 or WP_068802761.1 or WP_068803540.1 or WP_068804594.1

7. 4-hydroxy-2-oxopentanoate aldolase (HOPNTAL), EC 4.1.3.39
   4-Hydroxy-2-oxopentanoate → Acetaldehyde + Pyruvate  (cytosol)
   Genes: WP_068804592.1

8. Aldehyde dehydrogenase (acetaldehyde, NAD) (ALDD2x), EC 1.2.1.5
   Acetaldehyde + H2O + Nicotinamide adenine dinucleotide → Acetate + 2 H+ + Nicotinamide adenine dinucleotide - reduced  (cytosol)
   Genes: WP_068802585.1 or WP_068803794.1 or WP_068806110.1 or (WP_068805137.1 and WP_068806110.1)

9. Aldehyde dehydrogenase (acetaldehyde, NADP) (ALDD2y), EC 1.2.1.5
   Acetaldehyde + H2O + Nicotinamide adenine dinucleotide phosphate → Acetate + 2 H+ + Nicotinamide adenine dinucleotide phosphate - reduced  (cytosol)
   Genes: WP_068803794.1

10. 5-dehydro-D-gluconate reductase (5DGLCNR), EC 1.1.1.69
   5-Dehydro-D-gluconate + H+ + Nicotinamide adenine dinucleotide phosphate - reduced ⇌ D-Gluconate + Nicotinamide adenine dinucleotide phosphate  (cytosol)
   Genes: WP_068802866.1 or WP_068803017.1

11. Arabinose-5-phosphate isomerase (A5PISO), EC 5.3.1.13
   D-Ribulose 5-phosphate ⇌ D-Arabinose 5-phosphate  (cytosol)
   Genes: WP_068805970.1

12. N-acetylmuramate 6-phosphate hydrolase (ACM6PH), EC 4.2.1.126
   N-acetylmuramate 6-phosphate + H2O → N-Acetyl-D-glucosamine 6-phosphate + D-Lactate  (cytosol)

13. N-Acetylneuraminate lyase (ACNML), EC 4.1.3.3
   N-Acetylneuraminate → N-Acetyl-D-mannosamine + Pyruvate  (cytosol)
   Genes: WP_068802500.1 or WP_068805872.1

14. Alcohol dehydrogenase (glycerol) (ALCD19), EC 1.1.1.72
   D-Glyceraldehyde + H+ + Nicotinamide adenine dinucleotide - reduced ⇌ Glycerol + Nicotinamide adenine dinucleotide  (cytosol)
   Genes: WP_068802782.1

15. Glycerol kinase (GLYK), EC 2.7.1.30
   ATP + Glycerol → ADP + Glycerol 3-phosphate + H+  (cytosol)
   Genes: WP_068802436.1

16. Glycerol-3-phosphate dehydrogenase (NADP) (G3PD2), EC 1.1.1.94
   Glycerol 3-phosphate + Nicotinamide adenine dinucleotide phosphate ⇌ Dihydroxyacetone phosphate + H+ + Nicotinamide adenine dinucleotide phosphate - reduced  (cytosol)
   Genes: WP_083215001.1

17. Aldehyde dehydrogenase (propanal, NADP) (ALDD3y)
   H2O + Nicotinamide adenine dinucleotide phosphate + Propanal → 2 H+ + Nicotinamide adenine dinucleotide phosphate - reduced + Propionate (n-C3:0)  (cytosol)
   Genes: WP_068803794.1

18. Acetate-CoA ligase (ADP-forming) (ACCOAL), EC 6.2.1.13
   ATP + Coenzyme A + Propionate (n-C3:0) → ADP + Phosphate + Propanoyl-CoA  (cytosol)
   Genes: WP_068802670.1

19. Pyruvate synthase (POR3b)
   2-Oxobutanoate + Coenzyme A + Ferredoxin (oxidized form 4:2) ⇌ CO2 + H+ + Propanoyl-CoA + Ferredoxin (reduced form 4:2)  (cytosol)

20. Aldehyde dehydrogenase (butanal, NAD) (ALDD4)
   Butanal + H2O + Nicotinamide adenine dinucleotide → Butyrate (n-C4:0) + 2 H+ + Nicotinamide adenine dinucleotide - reduced  (cytosol)
   Genes: WP_068802585.1 or WP_068806110.1

21. L-fucose isomerase (ARABDI), EC 5.3.1.3
   D Arabinose ⇌ D-Ribulose  (cytosol)
   Genes: WP_068807334.1

22. L-arabinose isomerase (ARAI), EC 5.3.1.4
   L-Arabinose ⇌ L-Ribulose  (cytosol)

23. L-ribulokinase (L-ribulose) (RBK_L1), EC 2.7.1.16
   ATP + L-Ribulose → ADP + H+ + L-Ribulose 5-phosphate  (cytosol)

24. L-ribulose-phosphate 4-epimerase (RBP4E), EC 5.1.3.4
   L-Ribulose 5-phosphate ⇌ D-Xylulose 5-phosphate  (cytosol)
   Genes: WP_068804159.1

25. 3,5-cyclic-nucleotide phosphodiesterase (CDGUNPD)
   H2O + Cyclic diguanosine monophosphate → H+ + 5-Phosphoguanylyl(3->5)guanosine  (cytosol)
   Genes: WP_068802276.1 or WP_068803091.1 or WP_068803143.1 or WP_068803449.1 or WP_068804008.1 or WP_083215047.1

26. Beta-fructofuranosidase (FFSD), EC 3.2.1.26
   H2O + Sucrose 6-phosphate → D-Fructose + D-Glucose 6-phosphate  (cytosol)

27. Xylose isomerase (XYLI2), EC 5.3.1.5
   D-Glucose ⇌ D-Fructose  (cytosol)

28. Phosphoglucomutase (PGMT), EC 5.4.2.5
   D-Glucose 1-phosphate ⇌ D-Glucose 6-phosphate  (cytosol)
   Genes: WP_068806188.1

29. Alpha,alpha-trehalose-phosphate synthase (UDP-forming) (TRE6PS), EC 2.4.1.15
   D-Glucose 6-phosphate + UDPglucose → H+ + Alpha,alpha'-Trehalose 6-phosphate + UDP  (cytosol)
   Genes: WP_068804212.1

30. Trehalose-phosphatase (TRE6PP), EC 3.1.3.12
   H2O + Alpha,alpha'-Trehalose 6-phosphate → Phosphate + Trehalose  (cytosol)
   Genes: WP_068802709.1 and WP_083214836.1

31. Maltose trehalose isomerase (MTI), EC 5.4.99.16
   Trehalose ⇌ Maltose  (cytosol)

32. Amylomaltase (maltotriose) (AMALT1), EC 2.4.1.25
   Maltose + Maltotriose → D-Glucose + Maltotetraose  (cytosol)
   Genes: WP_068802427.1

33. Amylomaltase (maltotetraose) (AMALT2), EC 2.4.1.25
   Maltose + Maltotetraose → D-Glucose + Maltopentaose  (cytosol)
   Genes: WP_068802427.1

34. Amylomaltase (maltopentaose) (AMALT3), EC 2.4.1.25
   Maltose + Maltopentaose → D-Glucose + Maltohexaose  (cytosol)
   Genes: WP_068802427.1

35. Amylomaltase (maltohexaose) (AMALT4), EC 2.4.1.25
   Maltose + Maltohexaose → D-Glucose + Maltoheptaose  (cytosol)
   Genes: WP_068802427.1

36. Maltodextrin phosphorylase (maltoheptaose) (MLTP3), EC 2.4.1.1
   Maltoheptaose + Phosphate ⇌ D-Glucose 1-phosphate + Maltohexaose  (cytosol)

37. Maltodextrin phosphorylase (maltopentaose) (MLTP1), EC 2.4.1.1
   Maltopentaose + Phosphate ⇌ D-Glucose 1-phosphate + Maltotetraose  (cytosol)

38. Maltodextrin phosphorylase (maltohexaose) (MLTP2), EC 2.4.1.1
   Maltohexaose + Phosphate ⇌ D-Glucose 1-phosphate + Maltopentaose  (cytosol)

39. Maltodextrin glucosidase (maltotetraose) (MLTG2)
   H2O + Maltotetraose → D-Glucose + Maltotriose  (cytosol)

40. Hexokinase (D-mannose:ATP) (HEX4), EC 2.7.1.7
   ATP + D-Mannose → ADP + H+ + D-Mannose 6-phosphate  (cytosol)

41. Mannose-6-phosphate isomerase (MAN6PI), EC 5.3.1.8
   D-Mannose 6-phosphate ⇌ D-Fructose 6-phosphate  (cytosol)
   Genes: WP_068802965.1

42. Phosphomannomutase (PMANM), EC 5.4.2.8
   D-Mannose 1-phosphate ⇌ D-Mannose 6-phosphate  (cytosol)
   Genes: WP_068804063.1

43. Hydroxypyruvate isomerase (HPYRI), EC 5.3.1.22
   Hydroxypyruvate ⇌ 2-Hydroxy-3-oxopropanoate  (cytosol)

44. Tartronate semialdehyde reductase (TRSARr), EC 1.1.1.60
   2-Hydroxy-3-oxopropanoate + H+ + Nicotinamide adenine dinucleotide - reduced ⇌ (R)-Glycerate + Nicotinamide adenine dinucleotide  (cytosol)
   Genes: WP_068804236.1 or WP_068806107.1

45. Hydroxypyruvate reductase (NADH) (HPYRRx), EC 1.1.1.81
   H+ + Hydroxypyruvate + Nicotinamide adenine dinucleotide - reduced → (R)-Glycerate + Nicotinamide adenine dinucleotide  (cytosol)
   Genes: WP_083214808.1

46. Lactaldehyde dehydrogenase (LCADi), EC 1.2.1.22
   H2O + L-Lactaldehyde + Nicotinamide adenine dinucleotide → 2 H+ + L-Lactate + Nicotinamide adenine dinucleotide - reduced  (cytosol)
   Genes: WP_068802585.1 or WP_068802782.1 or WP_068803794.1 or WP_068806110.1

47. Lacaldehyde reductase (S-propane-1,2-diol forming) (LCARS), EC 1.1.1.77
   H+ + L-Lactaldehyde + Nicotinamide adenine dinucleotide - reduced ⇌ (S)-Propane-1,2-diol + Nicotinamide adenine dinucleotide  (cytosol)
   Genes: WP_068806110.1

48. 2-methylcitrate dehydratase (MCITD), EC 4.2.1.79
   2-Methylcitrate → Cis-2-Methylaconitate + H2O  (cytosol)

49. 2-methylisocitrate dehydratase (MICITDr), EC 4.2.1.99
   Cis-2-Methylaconitate + H2O ⇌ Methylisocitrate  (cytosol)
   Genes: WP_068803012.1

50. Methylmalonyl-CoA mutase (MMM)
   Succinyl-CoA → (S)-Methylmalonyl-CoA  (cytosol)
   Genes: WP_068806711.1

51. Methylmalonyl-CoA decarboxylase (MMCD), EC 4.1.1.9
   H+ + (S)-Methylmalonyl-CoA → CO2 + Propanoyl-CoA  (cytosol)

52. Methylmalonyl-CoA epimerase (MME), EC 5.1.99.1
   (R)-Methylmalonyl-CoA ⇌ (S)-Methylmalonyl-CoA  (cytosol)
   Genes: WP_068802928.1 or WP_068807424.1

53. Methylmalonyl-CoA mutase (MMM2), EC 5.4.99.2
   Succinyl-CoA → (R)-Methylmalonyl-CoA  (cytosol)
   Genes: WP_068806711.1

54. Ring 1,2-phenylacetyl-CoA epoxidase (NADPH) (PACCOAE)
   H+ + Nicotinamide adenine dinucleotide phosphate - reduced + O2 + Phenylacetyl-CoA → H2O + Nicotinamide adenine dinucleotide phosphate + Ring 1,2-epoxyphenylacetyl-CoA  (cytosol)

55. Ring 1,2-epoxyphenylacetyl-CoA isomerase (oxepin-CoA forming) (REPHACCOAI)
   Ring 1,2-epoxyphenylacetyl-CoA ⇌ 2-oxepin-2(3H)-ylideneacetyl-CoA  (cytosol)
   Genes: WP_068802266.1

56. Oxepin-CoA hydrolase/ 3-oxo-5,6-dehydrosuberyl-CoA semialdehyde dehydrogenase (NADP+) (OXCOAHDH)
   2-oxepin-2(3H)-ylideneacetyl-CoA + 2 H2O + Nicotinamide adenine dinucleotide phosphate → 3-oxo-5,6-dehydrosuberyl-CoA + 2 H+ + Nicotinamide adenine dinucleotide phosphate - reduced  (cytosol)
   Genes: WP_068802667.1

57. 3-oxo-5,6-dehydrosuberyl-CoA thiolase (OXDHCOAT), EC 2.3.1.223
   3-oxo-5,6-dehydrosuberyl-CoA + Coenzyme A → 2,3-dehydroadipyl-CoA + Acetyl-CoA  (cytosol)
   Genes: WP_068802266.1 and WP_068806693.1

58. 2,3-dehydroadipyl-CoA hydratase (DHACOAH), EC 4.2.1.17
   2,3-dehydroadipyl-CoA + H2O ⇌ (3S)-3-Hydroxyadipyl-CoA  (cytosol)
   Genes: WP_068803353.1

59. 3-hydroxyadipyl-CoA dehydrogenase (NAD+) (HADPCOADH3), EC 1.1.1.35
   (3S)-3-Hydroxyadipyl-CoA + Nicotinamide adenine dinucleotide ⇌ H+ + Nicotinamide adenine dinucleotide - reduced + 3-Oxoadipyl-CoA  (cytosol)

60. Phosphoglycolate phosphatase (PGLYCP), EC 3.1.3.18
   2-Phosphoglycolate + H2O → Glycolate + Phosphate  (cytosol)
   Genes: WP_068808054.1 or WP_083214716.1 or WP_083214903.1

61. Glycolate oxidase (GLYCTO2)
   Glycolate + Ubiquinone-8 → Glyoxylate + Ubiquinol-8  (cytosol)
   Genes: (WP_068802689.1 and WP_068802690.1) or (WP_068802439.1 and WP_068802689.1 and WP_068802690.1)

62. Glycolate oxidase (GLYCTO3)
   Glycolate + Menaquinone 8 → Glyoxylate + Menaquinol 8  (cytosol)
   Genes: (WP_068802689.1 and WP_068802690.1) or (WP_068802439.1 and WP_068802689.1 and WP_068802690.1)

63. Glycolate oxidase (GLYCTO4)
   2-Demethylmenaquinone 8 + Glycolate → 2-Demethylmenaquinol 8 + Glyoxylate  (cytosol)
   Genes: (WP_068802689.1 and WP_068802690.1) or (WP_068802439.1 and WP_068802689.1 and WP_068802690.1)

64. Phenylpropanoate Dioxygenase (PPPNDO), EC 1.14.12.19
   H+ + Nicotinamide adenine dinucleotide - reduced + O2 + Phenylpropanoate → Cis-3-(3-carboxyethyl)-3,5-cyclohexadiene-1,2-diol + Nicotinamide adenine dinucleotide  (cytosol)

65. 2,3-dihydroxyphenylpropionate dehydrogenase (DHPPD), EC 1.3.1.87
   Cis-3-(3-carboxyethyl)-3,5-cyclohexadiene-1,2-diol + Nicotinamide adenine dinucleotide → 3-(2,3-Dihydroxyphenyl)propanoate + H+ + Nicotinamide adenine dinucleotide - reduced  (cytosol)
   Genes: WP_068804229.1

66. 2,3-dihydroxypheylpropionate 1,2-dioxygenase (HPPPNDO), EC 1.13.11.16
   3-(2,3-Dihydroxyphenyl)propanoate + O2 → H+ + 2-Hydroxy-6-oxonona-2,4-diene-1,9-dioate  (cytosol)
   Genes: WP_068802921.1

67. 2-hydroxy-6-ketonona-2,4-dienedioic acid hydrolase (HKNDDH), EC 3.7.1.14
   H2O + 2-Hydroxy-6-oxonona-2,4-diene-1,9-dioate → H+ + 2-Oxopent-4-enoate + Succinate  (cytosol)
   Genes: WP_068807022.1

68. Taurine dioxygenase (TAUDO), EC 1.14.11.17
   2-Oxoglutarate + O2 + Taurine → Aminoacetaldehyde + CO2 + H+ + Sulfite + Succinate  (cytosol)
   Genes: WP_068803406.1

69. UDPglucose 4-epimerase (UDPG4E), EC 5.1.3.2
   UDPglucose ⇌ UDPgalactose  (cytosol)
   Genes: WP_068803522.1 or WP_068803851.1 or WP_068806524.1 or WP_083214804.1